Organism: Algicella marina. Proteins placed by automatic annotation (unreviewed entries).

Member: molybdopterin synthase (EC 2.8.1.12). Genes: GO499_12530 (A0A6P1T6T4)
  2 [molybdopterin-synthase sulfur-carrier protein]-C-terminal-Gly-aminoethanethioate + cyclic pyranopterin phosphate + H2O = molybdopterin + 2 [molybdopterin-synthase sulfur-carrier protein]-C-terminal Gly-Gly + 2 H(+) [RHEA:26333]
Member: molybdopterin molybdotransferase (EC 2.10.1.1). Genes: GO499_05730 (A0A6P1SY99), GO499_18400 (A0A6P1T8R6)
  adenylyl-molybdopterin + molybdate = Mo-molybdopterin + AMP + H(+) [RHEA:35047]
Member: GTP 3',8-cyclase (EC 4.1.99.22). Genes: moaA (GO499_08895, A0A6P1T1H1)
  GTP + AH2 + S-adenosyl-L-methionine = (8S)-3',8-cyclo-7,8-dihydroguanosine 5'-triphosphate + 5'-deoxyadenosine + L-methionine + A + H(+) [RHEA:49576]
Member: cyclic pyranopterin monophosphate synthase (EC 4.6.1.17). Genes: moaC (GO499_05735, A0A6P1SWA7)
  (8S)-3',8-cyclo-7,8-dihydroguanosine 5'-triphosphate = cyclic pyranopterin phosphate + diphosphate [RHEA:49580]
Other members. Genes: moaB (GO499_19295, A0A6P1T603)

Pathway: molybdopterin biosynthesis (cofactor biosynthesis) in Algicella marina.
